EMBL GEMs Chryseobacterium indologenes AA5: Nucleotide Metabolism
Organism: Chryseobacterium indologenes AA5
4 reactions and 4 genes.
The model file names no subsystems; reactions are grouped by the subsystem or pathway that their identifiers have in BiGG, VMH, KEGG or MetaCyc, so a group may be only a fragment of its pathway.

1. Adenylate kinase (Inorganic triphosphate) (ADK2), EC 2.7.4.3
   AMP + Inorganic triphosphate <-> ADP + Diphosphate  (cytosol)
   Genes: WP_079240761.1

2. CMP deaminase (CMPDAi), EC 3.5.4.12
   CMP + H+ + H2O -> Ammonium + UMP  (cytosol)
   Genes: WP_034692520.1

3. CTP synthase  NH3 (CTPS1), EC 6.3.4.2
   ATP + Ammonium + UTP -> ADP + CTP + 2 H+ + Phosphate  (cytosol)
   Genes: WP_079243182.1

4. 5-Methylcytosine aminohydrolase (MCSNAH), EC 3.5.4.1
   H+ + H2O + 5-Methylcytosine <-> Ammonium + Thymine  (cytosol)
   Genes: WP_079240041.1

Genes: WP_079240761.1, WP_034692520.1, WP_079243182.1, WP_079240041.1